Organism: Lactobacillus hominis DSM 23910 = CRBIP 24.179. Proteins placed by automatic annotation (unreviewed entries).

Other members. Genes: lspA (BN55_07900, I7KI27)

Pathway: lipoprotein biosynthesis (signal peptide cleavage) (protein modification) in Lactobacillus hominis DSM 23910 = CRBIP 24.179.
